# Secondary metabolism > terpenoids > methylerythritol phosphate (MEP) pathway > 1-deoxy-d-xylulose 5-phosphate import

Organism: Chara braunii
Source: MapMan bin assignment (PLAZA 5.0)

Secondary metabolism > terpenoids > methylerythritol phosphate (MEP) pathway > 1-deoxy-d-xylulose 5-phosphate import > D-xylulose kinase (1):
CBR_g40751

Secondary metabolism > terpenoids > methylerythritol phosphate (MEP) pathway > 1-deoxy-d-xylulose 5-phosphate import > D-xylulose 5-phosphate transporter (2):
CBR_g11106, CBR_g11124

Identifier: 9.1.2.1
Parent bin: Secondary metabolism > terpenoids > methylerythritol phosphate (MEP) pathway
Child terms with annotated genes: Secondary metabolism > terpenoids > methylerythritol phosphate (MEP) pathway > 1-deoxy-d-xylulose 5-phosphate import > D-xylulose kinase (1); Secondary metabolism > terpenoids > methylerythritol phosphate (MEP) pathway > 1-deoxy-d-xylulose 5-phosphate import > D-xylulose 5-phosphate transporter (2)
